L-lysine biosynthesis via DAP pathway in Streptomyces dioscori

Class: Amino-acid biosynthesis. Proteins placed by automatic annotation (unreviewed entries).

Sub-pathway: (S)-tetrahydrodipicolinate from L-aspartate
Step 1 of 4: aspartate kinase (EC 2.7.2.4). Genes: C6Y14_20145 (A0A2P8Q5S4)
  L-aspartate + ATP = 4-phospho-L-aspartate + ADP [RHEA:23776]
Step 2 of 4: aspartate-semialdehyde dehydrogenase (EC 1.2.1.11). Genes: asd (C6Y14_20150, A0A2P8Q5U0), asd (C6Y14_10330, A0A2P8QB59)
  L-aspartate 4-semialdehyde + phosphate + NADP(+) = 4-phospho-L-aspartate + NADPH + H(+) [RHEA:24284]
Step 3 of 4: 4-hydroxy-tetrahydrodipicolinate synthase (EC 4.3.3.7). Genes: dapA (C6Y14_39295, A0A2P8PV52), dapA (C6Y14_17775, A0A2P8Q7L5)
  L-aspartate 4-semialdehyde + pyruvate = (2S,4S)-4-hydroxy-2,3,4,5-tetrahydrodipicolinate + H2O + H(+) [RHEA:34171]
Step 4 of 4: 4-hydroxy-tetrahydrodipicolinate reductase (EC 1.17.1.8). Genes: dapB (C6Y14_39320, A0A2P8PV38)
  (S)-2,3,4,5-tetrahydrodipicolinate + NAD(+) + H2O = (2S,4S)-4-hydroxy-2,3,4,5-tetrahydrodipicolinate + NADH + H(+) [RHEA:35323]
  (S)-2,3,4,5-tetrahydrodipicolinate + NADP(+) + H2O = (2S,4S)-4-hydroxy-2,3,4,5-tetrahydrodipicolinate + NADPH + H(+) [RHEA:35331]

Sub-pathway: LL-2,6-diaminopimelate from (S)-tetrahydrodipicolinate (succinylase route)
Step 1 of 3: 2,3,4,5-tetrahydropyridine-2,6-dicarboxylate N-succinyltransferase (EC 2.3.1.117). Genes: dapD (C6Y14_17760, A0A2P8Q7M2)
  (S)-2,3,4,5-tetrahydrodipicolinate + succinyl-CoA + H2O = (S)-2-succinylamino-6-oxoheptanedioate + CoA [RHEA:17325]

Sub-pathway: DL-2,6-diaminopimelate from LL-2,6-diaminopimelate
Step 1 of 1: diaminopimelate epimerase (EC 5.1.1.7). Genes: dapF (C6Y14_37945, A0A2P8PVV5)
  (2S,6S)-2,6-diaminopimelate = meso-2,6-diaminopimelate [RHEA:15393]

Sub-pathway: L-lysine from DL-2,6-diaminopimelate
Step 1 of 1: diaminopimelate decarboxylase (EC 4.1.1.20). Genes: lysA (C6Y14_37115, A0A2P8PWI2), lysA (C6Y14_03430, A0A2P8QFW6), lysA (C6Y14_01850, A0A2P8QGK1)
  meso-2,6-diaminopimelate + H(+) = L-lysine + CO2 [RHEA:15101]
